A KEGG organism pathway
Organism: Delftia lacustris (Prokaryotes > Bacteria > Betaproteobacteria > Delftia)
Projected from a reference pathway through KEGG orthologs, so not all of it need apply to this organism.

## Reactions
L-Selenocysteine => L-Alanine + Hydrogen selenide. L-Selenocysteine + Reduced acceptor <=> Hydrogen selenide + L-Alanine + Acceptor (R03599, EC 4.4.1.16). Catalysed by cysteine desulfurase / selenocysteine lyase: I6G47_26665.
Hydrogen selenide => Selenophosphoric acid. ATP + Hydrogen selenide + H2O <=> AMP + Selenophosphoric acid + Orthophosphate (R03595, EC 2.7.9.3). Catalysed by selenide, water dikinase: selD (I6G47_06590).
L-Seryl-tRNA(Sec) + Selenophosphoric acid => L-Selenocysteinyl-tRNA(Sec). L-Seryl-tRNA(Sec) + Selenophosphoric acid <=> L-Selenocysteinyl-tRNA(Sec) + Orthophosphate (R08219, EC 2.9.1.1). Catalysed by L-seryl-tRNA(Ser) seleniumtransferase: I6G47_06555.
Selenate => Adenylyl selenate. ATP + Selenate <=> Diphosphate + Adenylyl selenate (R04929, EC 2.7.7.4). Catalysed by sulfate adenylyltransferase subunit 1: I6G47_01165; sulfate adenylyltransferase subunit 2: cysD (I6G47_01170).
L-Selenocystathionine => Selenohomocysteine. L-Selenocystathionine + H2O <=> Selenohomocysteine + Ammonia + Pyruvate (R04941, EC 4.4.1.13). Catalysed by cysteine-S-conjugate beta-lyase: I6G47_03950, metC (I6G47_23100), metC (I6G47_26735).
Selenohomocysteine => L-Selenomethionine. Selenohomocysteine + 5-Methyltetrahydropteroyltri-L-glutamate <=> L-Selenomethionine + Tetrahydropteroyltri-L-glutamate (R09365, EC 2.1.1.13, 2.1.1.14). Catalysed by 5-methyltetrahydrofolate--homocysteine methyltransferase: I6G47_22550, metH (I6G47_22870); 5-methyltetrahydropteroyltriglutamate--homocysteine methyltransferase: I6G47_02745.
L-Selenomethionine => Selenomethionyl-tRNA(Met). ATP + L-Selenomethionine + tRNA(Met) <=> AMP + Diphosphate + Selenomethionyl-tRNA(Met) (R04773, EC 6.1.1.10). Catalysed by methionyl-tRNA synthetase: metG (I6G47_15065).
Selenite => Hydrogen selenide. Hydrogen selenide + 3 NADP+ + 3 H2O <=> Selenite + 3 NADPH + 5 H+ (R03596, EC 1.8.1.9). Catalysed by thioredoxin reductase (NADPH): I6G47_01155, trxB (I6G47_29070).
Methylselenic acid => Methaneselenol. 2 NADPH + 2 H+ + Methylselenic acid <=> 2 NADP+ + 2 H2O + Methaneselenol (R09372, EC 1.8.1.9). Catalysed by thioredoxin reductase (NADPH): I6G47_01155, trxB.

The pathway described above: Selenocompound metabolism - Delftia lacustris
KEGG pathway dla00450
Class: Metabolism > Metabolism of other amino acids
